Galactose metabolism in Dialister hominis
Subsystem of 2582419.3 (emmamglass/ProbioticsAndWomensHealth), a genome-scale metabolic model of Dialister hominis. It holds 7 reactions and 6 genes.
The model file names no subsystems; reactions are grouped by the subsystem or pathway that their identifiers have in BiGG, VMH, KEGG or MetaCyc, so a group may be only a fragment of its pathway.
The model names genes by KEGG entries, such as dho:Dia5BBH33_17130. These are probably homologs, not this organism's own genes.

1. CTP:D-Tagatose 6-phosphate 1-phosphotransferase (rxn32803_c), EC 2.7.1.11
   D-Tagatose 6-phosphate + CTP ⇌ CDP + D-Tagatose 1,6-biphosphate + H+  (cytosol)
   Genes: dho:Dia5BBH33_17130

2. ITP:D-Tagatose 6-phosphate 1-phosphotransferase (rxn32571_c), EC 2.7.1.11
   ITP + D-Tagatose 6-phosphate ⇌ H+ + IDP + D-Tagatose 1,6-biphosphate  (cytosol)
   Genes: dho:Dia5BBH33_17130

3. UTP:D-Tagatose 6-phosphate 1-phosphotransferase (rxn32492_c), EC 2.7.1.11
   UTP + D-Tagatose 6-phosphate ⇌ UDP + H+ + D-Tagatose 1,6-biphosphate  (cytosol)
   Genes: dho:Dia5BBH33_17130

4. ATP:D-tagatose-6-phosphate 1-phosphotransferase (rxn33087_c), EC 2.7.1.11, 2.7.1.144, 2.7.1.56
   ATP + D-Tagatose 6-phosphate ⇌ ADP + H+ + D-Tagatose 1,6-biphosphate  (cytosol)
   Genes: dho:Dia5BBH33_17130

5. 4-epimerase (rxn38829_c), EC 5.1.3.2
   UDP-glucose ⇌ UDP-galactose  (cytosol)
   Genes: dho:Dia5BBH33_04980 or dho:Dia5BBH33_15660

6. UDP-D-galactopyranose furanomutase (rxn00358_c), EC 5.4.99.9
   UDP-galactose ⇌ UDP-D-galacto-1,4-furanose  (cytosol)
   Genes: lacy:A4V08_23345 or dho:Dia5BBH33_15650

7. UDPglucose:alpha-D-galactose-1-phosphate uridylyltransferase (rxn00701_c), EC 2.7.7.12
   D-Galactose 1-phosphate + UDP-glucose ⇌ UDP-galactose + Glucose-1-phosphate  (cytosol)
   Genes: thp:BG95_01565

Genes: dho:Dia5BBH33_17130, lacy:A4V08_23345, dho:Dia5BBH33_15650, dho:Dia5BBH33_04980, dho:Dia5BBH33_15660, thp:BG95_01565